Organism: Brassica rapa
Source: MapMan bin assignment (PLAZA 5.0)

Genes assigned to this bin (20):
BraA01t01060Z, BraA01t04260Z, BraA02t05553Z, BraA03t09496Z, BraA03t10198Z, BraA03t14265Z, BraA04t16101Z, BraA04t16537Z, BraA04t18849Z, BraA05t19522Z, BraA05t20058Z, BraA05t22671Z, BraA05t23068Z, BraA07t28490Z, BraA07t28743Z, BraA07t29961Z, BraA09t36091Z, BraA09t40395Z, BraA10t43627Z, BraA10t44186Z

MapMan bin: Enzyme classification > EC_3 hydrolases > EC_3.6 hydrolase acting on acid anhydride
Identifier: 50.3.6
Parent bin: Enzyme classification > EC_3 hydrolases
